A KEGG organism pathway
Organism: Lodderomyces elongisporus (Eukaryotes > Fungi > Ascomycetes > Pichiomycetes)
Genes are placed on KEGG's reference pathway by orthology. The organism may not use every step.

Reaction sequence 1
(1) L-Glutamate => gamma-L-Glutamyl-L-cysteine. ATP + L-Glutamate + L-Cysteine <=> ADP + Orthophosphate + gamma-L-Glutamyl-L-cysteine (R00894, EC 6.3.2.2). Catalysed by glutamate---cysteine ligase catalytic subunit: GCS1_1 (PVL30_000827).
(2) gamma-L-Glutamyl-L-cysteine => Glutathione. ATP + gamma-L-Glutamyl-L-cysteine + Glycine <=> ADP + Orthophosphate + Glutathione (R00497, EC 6.3.2.3). Catalysed by glutathione synthase: GSH2 (PVL30_002548).

Further reactions
  5-Oxoproline => L-Glutamate. ATP + 5-Oxoproline + 2 H2O <=> ADP + Orthophosphate + L-Glutamate (R00251, EC 3.5.2.9). Catalysed by 5-oxoprolinase (ATP-hydrolysing): PVL30_001061.
  NADPH + Glutathione disulfide => NADP+ + Glutathione. 2 Glutathione + NADP+ <=> Glutathione disulfide + NADPH + H+ (R00115, EC 1.8.1.7). Catalysed by glutathione reductase (NADPH): GLR1 (PVL30_004642).
  Glutathione => Cys-Gly + L-Glutamate. Glutathione + H2O <=> Cys-Gly + L-Glutamate (R00494, EC 3.4.19.13). Catalysed by gamma-glutamyltranspeptidase / glutathione hydrolase: PVL30_004216.
  Cys-Gly => Glycine + L-Cysteine. Cys-Gly + H2O <=> L-Cysteine + Glycine (R00899, EC 3.4.13.-). Catalysed by Cys-Gly metallodipeptidase DUG1: DUG1 (PVL30_004871).
  Glutathione + L-Amino acid => (5-L-Glutamyl)-L-amino acid + Cys-Gly. Glutathione + L-Amino acid <=> Cys-Gly + (5-L-Glutamyl)-L-amino acid (R01262, EC 2.3.2.2). Catalysed by gamma-glutamyltranspeptidase / glutathione hydrolase: PVL30_004216.
  RX + Glutathione => R-S-Glutathione. RX + Glutathione <=> Halide + R-S-Glutathione (R03522, EC 2.5.1.18). Catalysed by glutathione S-transferase: URE2 (PVL30_001919), PVL30_002735, PVL30_003643, GTT1_2 (PVL30_003645), PVL30_004092, PVL30_004093; glutathione dehydrogenase/transferase: ECM4 (PVL30_000069).
  R-S-Glutathione => R-S-Cysteinylglycine + L-Glutamate. R-S-Glutathione + H2O <=> R-S-Cysteinylglycine + L-Glutamate (R03916, EC 2.3.2.2). Catalysed by gamma-glutamyltranspeptidase / glutathione hydrolase: PVL30_004216.
  R-S-Cysteinylglycine => S-Substituted L-cysteine + Glycine. R-S-Cysteinylglycine + H2O <=> S-Substituted L-cysteine + Glycine (R04951, EC 3.4.13.-). Catalysed by Cys-Gly metallodipeptidase DUG1: DUG1.
  Glutathione <=> Cys-Gly + 5-Oxoproline (R11861, EC 4.3.2.7). Catalysed by glutathione-specific gamma-glutamylcyclotransferase: PVL30_004009.
  Glutathione => Glutathione disulfide. 2 Glutathione + ROOH <=> Glutathione disulfide + H2O + ROH (R12578, EC 1.11.1.27). Catalysed by glutaredoxin/glutathione-dependent peroxiredoxin: PRX1_1 (PVL30_000070), PRX1_2 (PVL30_005142).
  Spermidine => Spermine. S-Adenosylmethioninamine + Spermidine <=> 5'-Methylthioadenosine + Spermine (R02869, EC 2.5.1.22). Catalysed by spermine synthase: SPE4 (PVL30_002895).
  Tryparedoxin => Tryparedoxin disulfide. 2'-Deoxyribonucleoside diphosphate + Tryparedoxin disulfide + H2O <=> Ribonucleoside diphosphate + Tryparedoxin (R08363, EC 1.17.4.1). Catalysed by ribonucleoside-diphosphate reductase subunit M1: RNR1 (PVL30_001273), PVL30_002779; ribonucleoside-diphosphate reductase subunit M2: RNR2 (PVL30_001063).
  Trypanothione => Trypanothione disulfide. 2'-Deoxyribonucleoside diphosphate + Trypanothione disulfide + H2O <=> Ribonucleoside diphosphate + Trypanothione (R08364, EC 1.17.4.1). Catalysed by ribonucleoside-diphosphate reductase subunit M1: RNR1, PVL30_002779; ribonucleoside-diphosphate reductase subunit M2: RNR2.
  NADP+ => NADPH. Isocitrate + NADP+ <=> 2-Oxoglutarate + CO2 + NADPH + H+ (R00267, EC 1.1.1.42). Catalysed by isocitrate dehydrogenase: IDP2 (PVL30_000090), IDP1 (PVL30_000940).
  NADP+ => NADPH. 6-Phospho-D-gluconate + NADP+ <=> D-Ribulose 5-phosphate + CO2 + NADPH + H+ (R01528, EC 1.1.1.44). Catalysed by 6-phosphogluconate dehydrogenase: DOR14 (PVL30_002970).
  NADP+ => NADPH. beta-D-Glucose 6-phosphate + NADP+ <=> D-Glucono-1,5-lactone 6-phosphate + NADPH + H+ (R02736, EC 1.1.1.363, 1.1.1.49). Catalysed by glucose-6-phosphate 1-dehydrogenase: ZWF1 (PVL30_000496).
  L-Ornithine => Putrescine. L-Ornithine <=> Putrescine + CO2 (R00670, EC 4.1.1.17). Catalysed by ornithine decarboxylase: SPE1 (PVL30_001321).
  Putrescine => Spermidine. S-Adenosylmethioninamine + Putrescine <=> 5'-Methylthioadenosine + Spermidine (R01920, EC 2.5.1.16). Catalysed by spermidine synthase: SPE3 (PVL30_003264).
  Cadaverine => Aminopropylcadaverine. S-Adenosylmethioninamine + Cadaverine <=> 5'-Methylthioadenosine + Aminopropylcadaverine (R08359, EC 2.5.1.16). Catalysed by spermidine synthase: SPE3.

The pathway described above: Glutathione metabolism - Lodderomyces elongisporus
KEGG pathway lel00480
Class: Metabolism > Metabolism of other amino acids
